UMP biosynthesis via salvage pathway in Vibrio navarrensis

Class: Pyrimidine metabolism. Proteins placed by automatic annotation (unreviewed entries).

Sub-pathway: UMP from uridine
Step 1 of 1: uridine/cytidine kinase (EC 2.7.1.48). Genes: udk (EA26_16215, A0A099LR38)
  cytidine + ATP = CMP + ADP + H(+) [RHEA:24674]
  uridine + ATP = UMP + ADP + H(+) [RHEA:16825]

Sub-pathway: uracil from uridine (phosphorylase route)
Step 1 of 1: uridine phosphorylase (EC 2.4.2.3); pyrimidine-nucleoside phosphorylase (EC 2.4.2.2). Genes: EA26_05795 (A0A099M110)
  uridine + phosphate = alpha-D-ribose 1-phosphate + uracil [RHEA:24388]

Sub-pathway: UMP from uracil
Step 1 of 1: uracil phosphoribosyltransferase (EC 2.4.2.9). Genes: upp (EA26_17245, A0A099MJK7)
  UMP + diphosphate = 5-phospho-alpha-D-ribose 1-diphosphate + uracil [RHEA:13017]
